Protein biosynthesis > translation elongation > eEF1 aminoacyl-tRNA binding factor activity > eEF1B eEF1A-GDP-recycling complex
Oryza sativa ssp. japonica, MapMan bin assignment (PLAZA 5.0)

Identifier: 17.5.1.2
Parent bin: Protein biosynthesis > translation elongation > eEF1 aminoacyl-tRNA binding factor activity
Child terms with annotated genes: Protein biosynthesis > translation elongation > eEF1 aminoacyl-tRNA binding factor activity > eEF1B eEF1A-GDP-recycling complex > component eEF1B-beta/-delta (3); Protein biosynthesis > translation elongation > eEF1 aminoacyl-tRNA binding factor activity > eEF1B eEF1A-GDP-recycling complex > component eEF1B-gamma (3)

Protein biosynthesis > translation elongation > eEF1 aminoacyl-tRNA binding factor activity > eEF1B eEF1A-GDP-recycling complex > component eEF1B-beta/-delta (3):
LOC4344188, LOC4333079, LOC4343894

Protein biosynthesis > translation elongation > eEF1 aminoacyl-tRNA binding factor activity > eEF1B eEF1A-GDP-recycling complex > component eEF1B-gamma (3):
- LOC4328752 (elongation factor 1-gamma 2-like)
- LOC4328753 (elongation factor 1-gamma 1-like)
- LOC4341354 (elongation factor 1-gamma 3-like)
